Organism: Eutrema salsugineum
Source: PlantRegMap
Method: promoter scan with the factor's binding motif, no further support

Genes with the motif in their promoter (226):
Thhalv10000115m.g, Thhalv10000130m.g, Thhalv10000146m.g, Thhalv10000164m.g, Thhalv10000235m.g, Thhalv10000239m.g, Thhalv10000274m.g, Thhalv10000360m.g, Thhalv10000543m.g, Thhalv10000567m.g, Thhalv10000622m.g, Thhalv10000826m.g, Thhalv10001075m.g, Thhalv10001126m.g, Thhalv10001133m.g, Thhalv10001410m.g, Thhalv10001478m.g, Thhalv10001611m.g, Thhalv10001711m.g, Thhalv10001814m.g, Thhalv10001908m.g, Thhalv10002385m.g, Thhalv10002638m.g, Thhalv10002761m.g, Thhalv10002869m.g,
Thhalv10002981m.g, Thhalv10003080m.g, Thhalv10003206m.g, Thhalv10003208m.g, Thhalv10003270m.g, Thhalv10003298m.g, Thhalv10003536m.g, Thhalv10003676m.g, Thhalv10004137m.g, Thhalv10004148m.g, Thhalv10004236m.g, Thhalv10004294m.g, Thhalv10004655m.g, Thhalv10004662m.g, Thhalv10004817m.g, Thhalv10004836m.g, Thhalv10004956m.g, Thhalv10005053m.g, Thhalv10005215m.g, Thhalv10005411m.g, Thhalv10005698m.g, Thhalv10005889m.g, Thhalv10005955m.g, Thhalv10005960m.g, Thhalv10006026m.g,
Thhalv10006029m.g, Thhalv10006078m.g, Thhalv10006242m.g, Thhalv10006454m.g, Thhalv10006563m.g, Thhalv10006784m.g, Thhalv10006981m.g, Thhalv10007071m.g, Thhalv10007279m.g, Thhalv10007516m.g, Thhalv10007536m.g, Thhalv10007651m.g, Thhalv10007700m.g, Thhalv10007713m.g, Thhalv10007728m.g, Thhalv10007804m.g, Thhalv10007918m.g, Thhalv10008009m.g, Thhalv10008045m.g, Thhalv10008120m.g, Thhalv10008268m.g, Thhalv10008310m.g, Thhalv10008459m.g, Thhalv10008485m.g, Thhalv10008640m.g,
Thhalv10008738m.g, Thhalv10008749m.g, Thhalv10008782m.g, Thhalv10008865m.g, Thhalv10008902m.g, Thhalv10009222m.g, Thhalv10009278m.g, Thhalv10009416m.g, Thhalv10009587m.g, Thhalv10009612m.g, Thhalv10009619m.g, Thhalv10009808m.g, Thhalv10009837m.g, Thhalv10009963m.g, Thhalv10010036m.g, Thhalv10010279m.g, Thhalv10010457m.g, Thhalv10010965m.g, Thhalv10010975m.g, Thhalv10011218m.g, Thhalv10011780m.g, Thhalv10011840m.g, Thhalv10012048m.g, Thhalv10012116m.g, Thhalv10012251m.g,
Thhalv10012445m.g, Thhalv10012467m.g, Thhalv10012835m.g, Thhalv10013116m.g, Thhalv10013163m.g, Thhalv10013168m.g, Thhalv10013622m.g, Thhalv10013849m.g, Thhalv10013875m.g, Thhalv10013923m.g, Thhalv10014083m.g, Thhalv10014262m.g, Thhalv10014272m.g, Thhalv10014363m.g, Thhalv10014376m.g, Thhalv10014382m.g, Thhalv10014480m.g, Thhalv10014574m.g, Thhalv10014586m.g, Thhalv10014608m.g, Thhalv10014775m.g, Thhalv10015142m.g, Thhalv10015452m.g, Thhalv10015574m.g, Thhalv10015603m.g,
Thhalv10015645m.g, Thhalv10015879m.g, Thhalv10016125m.g, Thhalv10016226m.g, Thhalv10016603m.g, Thhalv10016615m.g, Thhalv10016632m.g, Thhalv10016811m.g, Thhalv10016888m.g, Thhalv10016954m.g, Thhalv10016966m.g, Thhalv10017088m.g, Thhalv10017179m.g, Thhalv10017529m.g, Thhalv10017630m.g, Thhalv10017635m.g, Thhalv10017642m.g, Thhalv10017703m.g, Thhalv10017756m.g, Thhalv10017861m.g, Thhalv10017922m.g, Thhalv10017953m.g, Thhalv10018092m.g, Thhalv10018445m.g, Thhalv10018545m.g,
Thhalv10018739m.g, Thhalv10018755m.g, Thhalv10018778m.g, Thhalv10019089m.g, Thhalv10019112m.g, Thhalv10019119m.g, Thhalv10019164m.g, Thhalv10019438m.g, Thhalv10019478m.g, Thhalv10020051m.g, Thhalv10020287m.g, Thhalv10020683m.g, Thhalv10021067m.g, Thhalv10021339m.g, Thhalv10021594m.g, Thhalv10021614m.g, Thhalv10021924m.g, Thhalv10021949m.g, Thhalv10021984m.g, Thhalv10022021m.g, Thhalv10022026m.g, Thhalv10022033m.g, Thhalv10022059m.g, Thhalv10022274m.g, Thhalv10022293m.g,
Thhalv10022394m.g, Thhalv10022482m.g, Thhalv10022771m.g, Thhalv10022827m.g, Thhalv10022941m.g, Thhalv10023120m.g, Thhalv10023143m.g, Thhalv10023352m.g, Thhalv10023422m.g, Thhalv10023500m.g, Thhalv10023590m.g, Thhalv10023729m.g, Thhalv10023811m.g, Thhalv10023883m.g, Thhalv10023887m.g, Thhalv10024041m.g, Thhalv10024049m.g, Thhalv10024129m.g, Thhalv10024254m.g, Thhalv10024544m.g, Thhalv10024795m.g, Thhalv10024806m.g, Thhalv10024832m.g, Thhalv10024871m.g, Thhalv10025045m.g,
Thhalv10025174m.g, Thhalv10025225m.g, Thhalv10025693m.g, Thhalv10025750m.g, Thhalv10025824m.g, Thhalv10025933m.g, Thhalv10026078m.g, Thhalv10026333m.g, Thhalv10026540m.g, Thhalv10026547m.g, Thhalv10026552m.g, Thhalv10026869m.g, Thhalv10027006m.g, Thhalv10027059m.g, Thhalv10027123m.g, Thhalv10027178m.g, Thhalv10027288m.g, Thhalv10027320m.g, Thhalv10027479m.g, Thhalv10027984m.g, Thhalv10028441m.g, Thhalv10028498m.g, Thhalv10028734m.g, Thhalv10028861m.g, Thhalv10029276m.g,
Thhalv10029399m.g

Regulon: Thhalv10026921m.g targets
